A KEGG organism pathway
Organism: Mycoplasmopsis verecunda (Prokaryotes > Bacteria > Mycoplasmatota > Mycoplasmopsis)
The steps and any description are KEGG's general ones. This genome's genes are matched to them by orthology.

[Genes]
secDF (SAM46_02480): protein translocase subunit SecDF [K12257]
secE (SAM46_01320): preprotein translocase subunit SecE [K03073]
secG (SAM46_01170): preprotein translocase subunit SecG [K03075]
secY (SAM46_00415): preprotein translocase subunit SecY [K03076]
secA (SAM46_03230): preprotein translocase subunit SecA [K03070; EC 7.4.2.8]
ftsY (SAM46_02790): signal recognition particle-docking protein FtsY [K03110]
ffh (SAM46_00230): signal recognition particle protein [K03106; EC 3.6.5.4]

This pathway is Bacterial secretion system - Mycoplasmopsis verecunda.
KEGG pathway mver03070
Class: Environmental Information Processing > Membrane transport
